Organism: Homo sapiens

Components:
- ODAM (Odontogenic ameloblast-associated protein, UniProt A1E959)
- FHL2 (Four and a half LIM domains protein 2, UniProt Q14192)
- B3GAT2 (Galactosylgalactosylxylosylprotein 3-beta-glucuronosyltransferase 2, UniProt Q9NPZ5)
- RASL12 (Ras-like protein family member 12, UniProt Q9NYN1)

hu.MAP: huMAP3_10006.1
Evidence: machine learning method evidence used in automatic assertion (ECO:0008004)

Complex: Predicted complex B3GAT2-FHL2-ODAM-RASL12
Complex Portal accession: CPX-21160